Organism: Eubacterium barkeri. Proteins placed by automatic annotation (unreviewed entries).

Sub-pathway: UDP-N-acetyl-alpha-D-glucosamine from N-acetyl-alpha-D-glucosamine 1-phosphate
Step 1 of 1: UDP-N-acetylglucosamine diphosphorylase (EC 2.7.7.23); glucosamine-1-phosphate N-acetyltransferase (EC 2.3.1.157). Genes: glmU (SAMN04488579_11623, A0A1H3H4C0)
  N-acetyl-alpha-D-glucosamine 1-phosphate + UTP + H(+) = UDP-N-acetyl-alpha-D-glucosamine + diphosphate [RHEA:13509]
  alpha-D-glucosamine 1-phosphate + acetyl-CoA = N-acetyl-alpha-D-glucosamine 1-phosphate + CoA + H(+) [RHEA:13725]

Pathway: UDP-N-acetyl-alpha-D-glucosamine biosynthesis (nucleotide-sugar biosynthesis) in Eubacterium barkeri.
